Organism: Tinamus guttatus. Proteins placed by automatic annotation (unreviewed entries).

Sub-pathway: 7,8-dihydroneopterin triphosphate from GTP
Step 1 of 1: GTP cyclohydrolase I (EC 3.5.4.16). Genes: N309_11377 (A0A099Z5V6)
  GTP + H2O = 7,8-dihydroneopterin 3'-triphosphate + formate + H(+) [RHEA:17473]

Pathway: 7,8-dihydroneopterin triphosphate biosynthesis (cofactor biosynthesis) in Tinamus guttatus.
